# Protein export - Plantactinospora sp. BB1
KEGG pathway plat03060
Organism: Plantactinospora sp. BB1 (Prokaryotes > Bacteria > Actinomycetota > Plantactinospora)
Genes are placed on KEGG's reference pathway by orthology. The organism may not use every step.
Class: Genetic Information Processing > Folding, sorting and degradation

The protein export is the active transport of proteins from the cytoplasm to the exterior of the cell, or to the periplasmic compartment in Gram-negative bacteria. The sec dependent pathway is the general protein export system that transports newly synthesized proteins into or across the cell membrane. The translocation channel is formed from a conserved trimeric membrane protein complex, called the Sec61/SecY complex. The twin-arginine translocation (Tat) pathway is another protein transport system that transports folded proteins in bacteria, archaea, and chloroplasts. Many Tat systems comprise three functionally different membrane proteins, TatA, TatB, and TatC, but TatA and TatE seem to have overlapping functions, with TatA having by far the more important role.

Genes:
* C6W10_24570: preprotein translocase subunit SecY [K03076]
* C6W10_24755: preprotein translocase subunit SecE [K03073]
* C6W10_33640: preprotein translocase subunit SecG [K03075]
* secD (C6W10_32365): protein translocase subunit SecD [K03072]
* C6W10_32360: protein translocase subunit SecF [K03074]
* yajC (C6W10_32370): preprotein translocase subunit YajC [K03210]
* C6W10_30030: hypothetical protein [K03217]
* C6W10_11440: preprotein translocase subunit SecA [K03070; EC 7.4.2.8]
* secA2 (C6W10_19065): accessory Sec system translocase SecA2 [K03070; EC 7.4.2.8]
* C6W10_13890: signal recognition particle protein [K03106; EC 3.6.5.4]
* ffs (C6W10_06770): signal recognition particle sRNA small type [K01983]
* C6W10_13845: signal recognition particle-docking protein FtsY [K03110]
* C6W10_18410: Sec-independent protein translocase TatA [K03116]
* C6W10_09050: preprotein translocase subunit TatB [K03117]
* tatC (C6W10_18405): twin-arginine translocase subunit TatC [K03118]
* C6W10_12620: S26 family signal peptidase [K03100; EC 3.4.21.89]
* lepB (C6W10_13960): signal peptidase I [K03100; EC 3.4.21.89]
* lepB (C6W10_13965): signal peptidase I [K03100; EC 3.4.21.89]
* lepB (C6W10_25600): signal peptidase I [K03100; EC 3.4.21.89]
* C6W10_15635: signal peptidase II [K03101; EC 3.4.23.36]
* C6W10_26115: signal peptidase II [K03101; EC 3.4.23.36]
